RNA biosynthesis > organelle machinery > RNA polymerase activities > plastid-encoded RNA polymerase (PEP) complex > regulatory co-factor components
Olea europaea, MapMan bin assignment (PLAZA 5.0)

Identifier: 15.6.1.2.3
Parent bin: RNA biosynthesis > organelle machinery > RNA polymerase activities > plastid-encoded RNA polymerase (PEP) complex
Child terms with annotated genes: RNA biosynthesis > organelle machinery > RNA polymerase activities > plastid-encoded RNA polymerase (PEP) complex > regulatory co-factor components > component TAC5 (2); RNA biosynthesis > organelle machinery > RNA polymerase activities > plastid-encoded RNA polymerase (PEP) complex > regulatory co-factor components > FSD2-interacting component PRDA1 (2); RNA biosynthesis > organelle machinery > RNA polymerase activities > plastid-encoded RNA polymerase (PEP) complex > regulatory co-factor components > component TAC7 (1); RNA biosynthesis > organelle machinery > RNA polymerase activities > plastid-encoded RNA polymerase (PEP) complex > regulatory co-factor components > component TAC9 (2); RNA biosynthesis > organelle machinery > RNA polymerase activities > plastid-encoded RNA polymerase (PEP) complex > regulatory co-factor components > component TAC13 (1); RNA biosynthesis > organelle machinery > RNA polymerase activities > plastid-encoded RNA polymerase (PEP) complex > regulatory co-factor components > component TAC15 (1); RNA biosynthesis > organelle machinery > RNA polymerase activities > plastid-encoded RNA polymerase (PEP) complex > regulatory co-factor components > component TAC16 (1); RNA biosynthesis > organelle machinery > RNA polymerase activities > plastid-encoded RNA polymerase (PEP) complex > regulatory co-factor components > component TAC17 (1); RNA biosynthesis > organelle machinery > RNA polymerase activities > plastid-encoded RNA polymerase (PEP) complex > regulatory co-factor components > component TAC18 (1); RNA biosynthesis > organelle machinery > RNA polymerase activities > plastid-encoded RNA polymerase (PEP) complex > regulatory co-factor components > component PRIN2 (2)

RNA biosynthesis > organelle machinery > RNA polymerase activities > plastid-encoded RNA polymerase (PEP) complex > regulatory co-factor components > component TAC5 (2):
Oeu006723.1, Oeu022362.1

RNA biosynthesis > organelle machinery > RNA polymerase activities > plastid-encoded RNA polymerase (PEP) complex > regulatory co-factor components > FSD2-interacting component PRDA1 (2):
Oeu057833.1 Oeu032606.1

RNA biosynthesis > organelle machinery > RNA polymerase activities > plastid-encoded RNA polymerase (PEP) complex > regulatory co-factor components > component TAC7 (1):
- Oeu023663.2

RNA biosynthesis > organelle machinery > RNA polymerase activities > plastid-encoded RNA polymerase (PEP) complex > regulatory co-factor components > component TAC9 (2):
- Oeu026847.1
- Oeu035139.1

RNA biosynthesis > organelle machinery > RNA polymerase activities > plastid-encoded RNA polymerase (PEP) complex > regulatory co-factor components > component TAC13 (1):
- Oeu015010.1

RNA biosynthesis > organelle machinery > RNA polymerase activities > plastid-encoded RNA polymerase (PEP) complex > regulatory co-factor components > component TAC15 (1):
- Oeu061029.1

RNA biosynthesis > organelle machinery > RNA polymerase activities > plastid-encoded RNA polymerase (PEP) complex > regulatory co-factor components > component TAC16 (1):
Oeu004177.1

RNA biosynthesis > organelle machinery > RNA polymerase activities > plastid-encoded RNA polymerase (PEP) complex > regulatory co-factor components > component TAC17 (1):
Oeu042221.1

RNA biosynthesis > organelle machinery > RNA polymerase activities > plastid-encoded RNA polymerase (PEP) complex > regulatory co-factor components > component TAC18 (1):
Oeu031218.1

RNA biosynthesis > organelle machinery > RNA polymerase activities > plastid-encoded RNA polymerase (PEP) complex > regulatory co-factor components > component PRIN2 (2):
- Oeu001657.1
- Oeu001665.1
